Thiamine metabolism - Gloeothece verrucosa
KEGG pathway cyj00730
Organism: Gloeothece verrucosa (Prokaryotes > Bacteria > Cyanobacteriota > Gloeothece)
Projected from a reference pathway through KEGG orthologs, so not all of it need apply to this organism.
Class: Metabolism > Metabolism of cofactors and vitamins

[Thiamine biosynthesis, prokaryotes, AIR (+ DXP/glycine) => TMP/TPP (module M00895, partly present)]
Step 1: Sulfur-carrier protein => Adenylyl-[sulfur-carrier protein]. Reaction R07459. No gene is listed for this step.
Step 2: Adenylyl-[sulfur-carrier protein] => Thiocarboxy-[sulfur-carrier protein]. Reaction R07461. No gene is listed for this step.
Step 3: New starting compound: Glycine => Iminoglycine. Glycine + Oxygen <=> Iminoglycine + Hydrogen peroxide (R07463, EC 1.4.3.19). Catalysed by glycine oxidase: Cyan7822_5452.
Step 4: 1-Deoxy-D-xylulose 5-phosphate + Iminoglycine + Thiocarboxy-[sulfur-carrier protein] => 2-[(2R,5Z)-2-Carboxy-4-methylthiazol-5(2H)-ylidene]ethyl phosphate. 1-Deoxy-D-xylulose 5-phosphate + Iminoglycine + Thiocarboxy-[sulfur-carrier protein] <=> 2-[(2R,5Z)-2-Carboxy-4-methylthiazol-5(2H)-ylidene]ethyl phosphate + Sulfur-carrier protein + 2 H2O (R10247, EC 2.8.1.10). Catalysed by thiazole synthase: Cyan7822_5206.
Step 5: 2-[(2R,5Z)-2-Carboxy-4-methylthiazol-5(2H)-ylidene]ethyl phosphate => 2-(2-Carboxy-4-methylthiazol-5-yl)ethyl phosphate. Reaction R09977. No gene is listed for this step.
Step 6: New starting compound: Aminoimidazole ribotide => 4-Amino-2-methyl-5-(phosphooxymethyl)pyrimidine. Aminoimidazole ribotide + S-Adenosyl-L-methionine <=> 4-Amino-2-methyl-5-(phosphooxymethyl)pyrimidine + 5'-Deoxyadenosine + L-Methionine + Formate + CO (R03472, EC 4.1.99.17). Catalysed by phosphomethylpyrimidine synthase: Cyan7822_3413.
Step 7: 4-Amino-2-methyl-5-(phosphooxymethyl)pyrimidine => 4-Amino-5-hydroxymethyl-2-methylpyrimidine diphosphate. ATP + 4-Amino-2-methyl-5-(phosphooxymethyl)pyrimidine <=> ADP + 4-Amino-5-hydroxymethyl-2-methylpyrimidine diphosphate (R04509, EC 2.7.4.7). Catalysed by hydroxymethylpyrimidine/phosphomethylpyrimidine kinase: Cyan7822_2313.
Step 8: 4-Amino-5-hydroxymethyl-2-methylpyrimidine diphosphate + 2-(2-Carboxy-4-methylthiazol-5-yl)ethyl phosphate => Thiamin monophosphate. 4-Amino-5-hydroxymethyl-2-methylpyrimidine diphosphate + 2-(2-Carboxy-4-methylthiazol-5-yl)ethyl phosphate <=> Thiamin monophosphate + Diphosphate + CO2 (R10712, EC 2.5.1.3). Catalysed by thiamine-phosphate pyrophosphorylase: Cyan7822_5094.
Step 9: Thiamin monophosphate => Thiamin diphosphate. ATP + Thiamin monophosphate <=> ADP + Thiamin diphosphate (R00617, EC 2.7.4.16). Catalysed by thiamine-monophosphate kinase: Cyan7822_2292.

[Thiamine salvage pathway, HMP/HET => TMP (module M00899, partly present)]
Step 1: 5-(2-Hydroxyethyl)-4-methylthiazole => 4-Methyl-5-(2-phosphooxyethyl)thiazole. Reaction R04448. No gene is listed for this step.
Step 2: New starting compound: 4-Amino-5-hydroxymethyl-2-methylpyrimidine => 4-Amino-2-methyl-5-(phosphooxymethyl)pyrimidine. ATP + 4-Amino-5-hydroxymethyl-2-methylpyrimidine <=> ADP + 4-Amino-2-methyl-5-(phosphooxymethyl)pyrimidine (R03471, EC 2.7.1.49). Catalysed by hydroxymethylpyrimidine/phosphomethylpyrimidine kinase: Cyan7822_2313.
Step 3: 4-Amino-2-methyl-5-(phosphooxymethyl)pyrimidine => 4-Amino-5-hydroxymethyl-2-methylpyrimidine diphosphate. Reaction R04509 (Cyan7822_2313), as in step 7 of module M00895.
Step 4: 4-Amino-5-hydroxymethyl-2-methylpyrimidine diphosphate + 4-Methyl-5-(2-phosphooxyethyl)thiazole => Thiamin monophosphate. 4-Amino-5-hydroxymethyl-2-methylpyrimidine diphosphate + 4-Methyl-5-(2-phosphooxyethyl)thiazole <=> Diphosphate + Thiamin monophosphate (R03223, EC 2.5.1.3). Catalysed by thiamine-phosphate pyrophosphorylase: Cyan7822_5094.

[Further reactions]
* Thiamin monophosphate => Thiamine. Thiamin monophosphate + H2O <=> Thiamine + Orthophosphate (R02135, EC 3.1.3.1, 3.1.3.100). Catalysed by alkaline phosphatase: Cyan7822_5952; ribosome biogenesis GTPase / thiamine phosphate phosphatase: Cyan7822_3747.
* Thiamin diphosphate => Thiamin monophosphate. Thiamin diphosphate + H2O <=> Thiamin monophosphate + Orthophosphate (R00615, EC 3.6.1.-). Catalysed by ribosome biogenesis GTPase / thiamine phosphate phosphatase: Cyan7822_3747.
* Thiamin diphosphate => Thiamin triphosphate. Thiamin diphosphate + ADP <=> Thiamin triphosphate + AMP (R11319, EC 2.7.4.3). Catalysed by adenylate kinase: Cyan7822_5045.
* Thiamine => 4-Amino-5-hydroxymethyl-2-methylpyrimidine + 5-(2-Hydroxyethyl)-4-methylthiazole. Thiamine + H2O <=> 4-Amino-5-hydroxymethyl-2-methylpyrimidine + 5-(2-Hydroxyethyl)-4-methylthiazole + H+ (R02133, EC 3.5.99.2). Catalysed by thiaminase (transcriptional activator TenA): Cyan7822_0028.
* 4-Amino-5-aminomethyl-2-methylpyrimidine => 4-Amino-5-hydroxymethyl-2-methylpyrimidine. 4-Amino-5-aminomethyl-2-methylpyrimidine + H2O <=> 4-Amino-5-hydroxymethyl-2-methylpyrimidine + Ammonia (R09993, EC 3.5.99.2). Catalysed by thiaminase (transcriptional activator TenA): Cyan7822_0028.
* D-Glyceraldehyde 3-phosphate + Pyruvate => 1-Deoxy-D-xylulose 5-phosphate. Pyruvate + D-Glyceraldehyde 3-phosphate <=> 1-Deoxy-D-xylulose 5-phosphate + CO2 (R05636, EC 2.2.1.7). Catalysed by 1-deoxy-D-xylulose-5-phosphate synthase: Cyan7822_0988.
* [Enzyme]-cysteine + L-Cysteine => [Enzyme]-S-sulfanylcysteine. [Enzyme]-cysteine + L-Cysteine <=> [Enzyme]-S-sulfanylcysteine + L-Alanine (R07460, EC 2.8.1.7). Catalysed by cysteine desulfurase: Cyan7822_3673, Cyan7822_0981, Cyan7822_2145.
